# Kaladp0024s0285 targets

Organism: Kalanchoe laxiflora
Source: PlantRegMap
Method: promoter scan with the factor's binding motif, no further support

Genes with the motif in their promoter (377):
Kaladp0095s0463, Kaladp0011s0871, Kaladp0045s0502, Kaladp0082s0211, Kaladp0067s0036, Kaladp0021s0011, Kaladp0040s0115, Kaladp0103s0004, Kaladp0064s0138, Kaladp0053s0452, Kaladp0053s0669, Kaladp0037s0476, Kaladp0038s0009, Kaladp0091s0060, Kaladp0878s0003, Kaladp0042s0358, Kaladp0515s0157, Kaladp0011s0551, Kaladp0010s0179, Kaladp1207s0002, Kaladp0008s0292, Kaladp0022s0035, Kaladp0023s0035, Kaladp1129s0042, Kaladp0039s0389,
Kaladp0005s0029, Kaladp0028s0046, Kaladp0017s0004, Kaladp0476s0012, Kaladp0064s0170, Kaladp0375s0007, Kaladp0056s0121, Kaladp0045s0057, Kaladp0082s0126, Kaladp0131s0031, Kaladp0039s0269, Kaladp0048s0482, Kaladp0039s0643, Kaladp0072s0013, Kaladp0008s0163, Kaladp0011s0619, Kaladp0476s0016, Kaladp0010s0180, Kaladp0071s0296, Kaladp0032s0423, Kaladp0059s0061, Kaladp0161s0001, Kaladp1204s0003, Kaladp0011s1192, Kaladp0076s0274,
Kaladp0809s0066, Kaladp0040s0654, Kaladp0058s0585, Kaladp0742s0007, Kaladp0024s0679, Kaladp0095s0429, Kaladp0070s0051, Kaladp1222s0038, Kaladp0395s0041, Kaladp0024s0253, Kaladp0030s0155, Kaladp0039s0373, Kaladp0096s0011, Kaladp0093s0014, Kaladp0039s0717, Kaladp0030s0045, Kaladp0059s0086, Kaladp0089s0105, Kaladp0060s0267, Kaladp0008s0535, Kaladp0019s0090, Kaladp0061s0051, Kaladp0039s0771, Kaladp0090s0028, Kaladp0001s0325,
Kaladp0045s0256, Kaladp0024s0428, Kaladp0095s0460, Kaladp0098s0263, Kaladp0011s1166, Kaladp0079s0139, Kaladp0090s0057, Kaladp0073s0055, Kaladp0068s0189, Kaladp0061s0010, Kaladp0060s0086, Kaladp0053s0227, Kaladp0008s0725, Kaladp0053s0222, Kaladp0040s0176, Kaladp0095s0229, Kaladp0047s0021, Kaladp0040s0561, Kaladp0060s0239, Kaladp0058s0118, Kaladp0955s0004, Kaladp0048s0323, Kaladp0022s0130, Kaladp0011s0621, Kaladp0021s0098,
Kaladp0048s0263, Kaladp0018s0307, Kaladp0040s0206, Kaladp0081s0009, Kaladp0098s0169, Kaladp0102s0110, Kaladp0037s0213, Kaladp0095s0859, Kaladp0060s0326, Kaladp0018s0210, Kaladp0038s0029, Kaladp0748s0017, Kaladp0046s0058, Kaladp0008s0505, Kaladp0045s0309, Kaladp0037s0464, Kaladp0809s0091, Kaladp0050s0051, Kaladp0821s0002, Kaladp0030s0140, Kaladp0040s0381, Kaladp0005s0022, Kaladp0029s0136, Kaladp0921s0007, Kaladp0047s0279,
Kaladp0080s0095, Kaladp0016s0012, Kaladp0045s0441, Kaladp0053s0125, Kaladp0032s0430, Kaladp0039s0206, Kaladp0067s0306, Kaladp0101s0190, Kaladp0354s0001, Kaladp0055s0279, Kaladp0066s0079, Kaladp0047s0270, Kaladp0022s0004, Kaladp0011s0849, Kaladp0069s0019, Kaladp1260s0007, Kaladp0040s0265, Kaladp0630s0047, Kaladp0053s0544, Kaladp0058s0348, Kaladp1277s0001, Kaladp0022s0247, Kaladp0008s0887, Kaladp0096s0067, Kaladp0060s0308,
Kaladp0047s0051, Kaladp0043s0188, Kaladp0058s0402, Kaladp0067s0187, Kaladp0878s0016, Kaladp0532s0001, Kaladp0020s0126, Kaladp0008s0397, Kaladp0026s0071, Kaladp0058s0145, Kaladp0032s0295, Kaladp0053s0149, Kaladp0015s0183, Kaladp0032s0065, Kaladp0024s0202, Kaladp0016s0340, Kaladp0177s0005, Kaladp0016s0025, Kaladp0037s0177, Kaladp0003s0085, Kaladp0520s0012, Kaladp0070s0078, Kaladp0024s0295, Kaladp0045s0206, Kaladp0938s0001,
Kaladp0037s0508, Kaladp0630s0037, Kaladp0074s0009, Kaladp0064s0106, Kaladp0016s0184, Kaladp0079s0151, Kaladp0006s0051, Kaladp0161s0002, Kaladp0457s0009, Kaladp0058s0542, Kaladp0102s0027, Kaladp0011s1265, Kaladp0001s0156, Kaladp0091s0057, Kaladp0102s0098, Kaladp0049s0013, Kaladp0040s0578, Kaladp0496s0007, Kaladp0008s0753, Kaladp0094s0110, Kaladp0055s0330, Kaladp0030s0046, Kaladp0630s0013, Kaladp0053s0679, Kaladp0048s0688,
Kaladp0067s0040, Kaladp0032s0379, Kaladp0086s0007, Kaladp0053s0666, Kaladp0035s0004, Kaladp0037s0439, Kaladp0071s0435, Kaladp0036s0150, Kaladp0055s0468, Kaladp0058s0584, Kaladp0060s0203, Kaladp0955s0023, Kaladp0040s0271, Kaladp0042s0178, Kaladp0022s0008, Kaladp0047s0088, Kaladp0003s0121, Kaladp0047s0030, Kaladp0060s0471, Kaladp0070s0063, Kaladp0055s0229, Kaladp0032s0091, Kaladp0008s0463, Kaladp0070s0081, Kaladp1261s0001,
Kaladp0101s0254, Kaladp0084s0029, Kaladp0102s0080, Kaladp0054s0035, Kaladp0967s0013, Kaladp0095s0639, Kaladp0046s0086, Kaladp0037s0321, Kaladp0073s0096, Kaladp0053s0151, Kaladp0101s0267, Kaladp0033s0107, Kaladp0068s0166, Kaladp0016s0035, Kaladp0011s0096, Kaladp0093s0076, Kaladp0019s0122, Kaladp0076s0266, Kaladp0067s0041, Kaladp0001s0012, Kaladp0064s0108, Kaladp0042s0062, Kaladp0024s0159, Kaladp0022s0053, Kaladp0040s0410,
Kaladp0048s0486, Kaladp0515s0037, Kaladp0186s0001, Kaladp0011s0427, Kaladp0152s0023, Kaladp0062s0146, Kaladp1222s0021, Kaladp0005s0009, Kaladp0032s0115, Kaladp0375s0006, Kaladp0051s0042, Kaladp0011s0335, Kaladp0006s0039, Kaladp0395s0025, Kaladp0066s0007, Kaladp0011s0147, Kaladp0024s0366, Kaladp0082s0055, Kaladp0048s0223, Kaladp0001s0085, Kaladp0009s0036, Kaladp0037s0008, Kaladp0011s0334, Kaladp0058s0104, Kaladp0082s0056,
Kaladp0071s0280, Kaladp0053s0214, Kaladp0082s0176, Kaladp0071s0050, Kaladp0037s0247, Kaladp0007s0079, Kaladp0098s0159, Kaladp0095s0843, Kaladp0060s0083, Kaladp0101s0223, Kaladp0011s0872, Kaladp0092s0128, Kaladp0039s0597, Kaladp0033s0045, Kaladp0062s0141, Kaladp0042s0065, Kaladp0100s0041, Kaladp0049s0012, Kaladp0030s0031, Kaladp0090s0009, Kaladp0033s0146, Kaladp0011s0080, Kaladp0055s0518, Kaladp0048s0581, Kaladp0045s0295,
Kaladp0042s0095, Kaladp0061s0135, Kaladp0055s0238, Kaladp0011s1185, Kaladp0081s0035, Kaladp0011s0165, Kaladp0076s0387, Kaladp0059s0209, Kaladp0040s0348, Kaladp0867s0034, Kaladp0095s0524, Kaladp0044s0028, Kaladp1262s0013, Kaladp0093s0039, Kaladp0098s0205, Kaladp0095s0665, Kaladp0040s0266, Kaladp0027s0048, Kaladp0049s0053, Kaladp0099s0067, Kaladp0070s0054, Kaladp0043s0051, Kaladp0050s0121, Kaladp0082s0034, Kaladp0030s0043,
Kaladp0003s0026, Kaladp0011s0029, Kaladp0045s0296, Kaladp0088s0053, Kaladp0058s0239, Kaladp0056s0013, Kaladp0056s0146, Kaladp0010s0085, Kaladp0026s0158, Kaladp0476s0004, Kaladp0091s0089, Kaladp0055s0211, Kaladp0070s0005, Kaladp0060s0376, Kaladp0096s0114, Kaladp1006s0017, Kaladp0019s0129, Kaladp0440s0002, Kaladp0090s0029, Kaladp1244s0003, Kaladp0037s0009, Kaladp0250s0007, Kaladp0015s0042, Kaladp0040s0668, Kaladp0032s0063,
Kaladp0442s0003, Kaladp0040s0296, Kaladp0071s0038, Kaladp0016s0339, Kaladp0002s0090, Kaladp0955s0003, Kaladp0032s0282, Kaladp0779s0009, Kaladp0022s0178, Kaladp0008s0643, Kaladp0010s0122, Kaladp0790s0001, Kaladp0538s0002, Kaladp0053s0336, Kaladp0011s0166, Kaladp0022s0007, Kaladp0079s0022, Kaladp0080s0074, Kaladp0041s0060, Kaladp0055s0492, Kaladp0023s0063, Kaladp0020s0134, Kaladp0086s0031, Kaladp0011s1317, Kaladp0036s0221,
Kaladp0036s0070, Kaladp0095s0113
